# RNA processing > tRNA modification > tRNA editing > uridylation

Organism: Solanum tuberosum
Source: MapMan bin assignment (Mercator4 v7, UniTato)

RNA processing > tRNA modification > tRNA editing > uridylation > tRNA dihydrouridine synthase activities (7):
Soltu.DM.01G027290, Soltu.DM.01G027330, Soltu.DM.01G027340, Soltu.DM.01G050340, Soltu.DM.02G028320, Soltu.DM.03G005750, Soltu.DM.06G028580

RNA processing > tRNA modification > tRNA editing > uridylation > tRNA amino-3-propylcarboxyuridine synthase *(DTWD2) (2):
- Soltu.DM.02G032110
- Soltu.DM.07G026160

Identifier: 15.5.10.3
Parent bin: RNA processing > tRNA modification > tRNA editing
Child terms with annotated genes: RNA processing > tRNA modification > tRNA editing > uridylation > tRNA dihydrouridine synthase activities (7); RNA processing > tRNA modification > tRNA editing > uridylation > tRNA amino-3-propylcarboxyuridine synthase *(DTWD2) (2)
